Glycolysis/gluconeogenesis in Blautia wexlerae ERR1022296
Subsystem of AGORA2 Blautia wexlerae ERR1022296, a genome-scale metabolic model of Blautia wexlerae ERR1022296, version 2.01. It holds 24 reactions and 31 genes.

1. alcohol dehydrogenase (ethanol) (ALCD2x), EC 1.1.1.1, 1.1.1.71
   Ethanol + Nicotinamide adenine dinucleotide <=> Acetaldehyde + proton + Nicotinamide adenine dinucleotide - reduced  (cytosol)
   Genes: ERR1022296.contigs.RAST.CDS.1447 or ERR1022296.contigs.RAST.CDS.1914 or ERR1022296.contigs.RAST.CDS.1376 or ERR1022296.contigs.RAST.CDS.3394

2. Aldehyde Dehydrogenase (Acetaldehyde, NAD) (ALDD2x), EC 1.2.1.3, 1.2.1.5
   Acetaldehyde + Water + Nicotinamide adenine dinucleotide => Acetate + 2 proton + Nicotinamide adenine dinucleotide - reduced  (cytosol)
   Genes: ERR1022296.contigs.RAST.CDS.3395

3. Enolase (ENO), EC 4.2.1.11
   D-Glycerate 2-phosphate <=> Water + Phosphoenolpyruvate  (cytosol)
   Genes: ERR1022296.contigs.RAST.CDS.2809 or ERR1022296.contigs.RAST.CDS.1410 or ERR1022296.contigs.RAST.CDS.3474

4. Pyruvate Kinase (PYK), EC 2.7.1.40
   ADP + proton + Phosphoenolpyruvate => ATP + Pyruvate  (cytosol)
   Genes: ERR1022296.contigs.RAST.CDS.1358

5. L-Lactate Dehydrogenase (LDH_L), EC 1.1.1.27
   L-lactate + Nicotinamide adenine dinucleotide <=> proton + Nicotinamide adenine dinucleotide - reduced + Pyruvate  (cytosol)
   Genes: ERR1022296.contigs.RAST.CDS.2847

6. Pyruvate,phosphate dikinase. (PPDK), EC 2.7.9.1
   ATP + hydrogenphosphate + Pyruvate => AMP + proton + Phosphoenolpyruvate + Diphosphate  (cytosol)
   Genes: ERR1022296.contigs.RAST.CDS.1299

7. fructose-1-phosphate kinase (FRUK), EC 2.7.1.56
   ATP + D-Fructose 1-phosphate => ADP + D-Fructose 1,6-bisphosphate + proton  (cytosol)
   Genes: unknown gene and ERR1022296.contigs.RAST.CDS.3665

8. Fructose-Bisphosphate Aldolase (FBA), EC 4.1.2.13
   D-Fructose 1,6-bisphosphate <=> Dihydroxyacetone phosphate + Glyceraldehyde 3-phosphate  (cytosol)
   Genes: ERR1022296.contigs.RAST.CDS.1787

9. Triose-Phosphate Isomerase (TPI), EC 5.3.1.1
   Dihydroxyacetone phosphate <=> Glyceraldehyde 3-phosphate  (cytosol)
   Genes: ERR1022296.contigs.RAST.CDS.2299

10. Glyceraldehyde-3-Phosphate Dehydrogenase (GAPD), EC 1.2.1.12, 1.2.1.59
   Glyceraldehyde 3-phosphate + Nicotinamide adenine dinucleotide + hydrogenphosphate <=> 3-Phospho-D-glyceroyl phosphate + proton + Nicotinamide adenine dinucleotide - reduced  (cytosol)
   Genes: ERR1022296.contigs.RAST.CDS.2301

11. Acylphosphatase (ACYP), EC 3.6.1.7
   3-Phospho-D-glyceroyl phosphate + Water => 3-Phospho-D-glycerate + proton + hydrogenphosphate  (cytosol)
   Genes: ERR1022296.contigs.RAST.CDS.230

12. Phosphoglycerate Kinase (PGK), EC 2.7.2.3
   3-Phospho-D-glycerate + ATP <=> 3-Phospho-D-glyceroyl phosphate + ADP  (cytosol)
   Genes: ERR1022296.contigs.RAST.CDS.2300

13. Phosphoglycerate Mutase (PGM), EC 5.4.2.1, 5.4.2.11, 5.4.2.12
   D-Glycerate 2-phosphate <=> 3-Phospho-D-glycerate  (cytosol)
   Genes: ERR1022296.contigs.RAST.CDS.2292

14. Fructose-Bisphosphatase (FBP), EC 3.1.3.11
   D-Fructose 1,6-bisphosphate + Water => D-Fructose 6-phosphate + hydrogenphosphate  (cytosol)
   Genes: ERR1022296.contigs.RAST.CDS.989

15. beta-D-Glucose 6-phosphate ketol-isomerase (G6PI3), EC 5.3.1.9
   beta-D-glucose 6-phosphate <=> D-Fructose 6-phosphate  (cytosol)
   Genes: ERR1022296.contigs.RAST.CDS.3412

16. Phosphofructokinase (PFK), EC 2.7.1.11
   ATP + D-Fructose 6-phosphate => ADP + D-Fructose 1,6-bisphosphate + proton  (cytosol)
   Genes: ERR1022296.contigs.RAST.CDS.1300 or ERR1022296.contigs.RAST.CDS.1573 or ERR1022296.contigs.RAST.CDS.311 or ERR1022296.contigs.RAST.CDS.1739 or ERR1022296.contigs.RAST.CDS.3516

17. Glucose-6-Phosphate Isomerase (PGI), EC 5.3.1.9
   D-Glucose 6-phosphate <=> D-Fructose 6-phosphate  (cytosol)
   Genes: ERR1022296.contigs.RAST.CDS.3412

18. aldose 1-epimerase (glucose), reversible (GALM1r), EC 5.1.3.3
   beta D-glucose <=> D-glucose  (cytosol)
   Genes: ERR1022296.contigs.RAST.CDS.547

19. Hexokinase (D-Glucose:ATP) (HEX1), EC 2.7.1.1, 2.7.1.2
   ATP + D-glucose => ADP + D-Glucose 6-phosphate + proton  (cytosol)
   Genes: ERR1022296.contigs.RAST.CDS.270

20. alpha-D-Glucose 6-phosphate ketol-isomerase (G6PI), EC 5.3.1.9
   D-Glucose 6-phosphate <=> beta-D-glucose 6-phosphate  (cytosol)
   Genes: ERR1022296.contigs.RAST.CDS.3412

21. glucose-1-phosphate adenylyltransferase (GLGC), EC 2.7.7.27
   ATP + D-Glucose 1-phosphate + proton => ADP alpha-D-glucoside(2-) + Diphosphate  (cytosol)
   Genes: (ERR1022296.contigs.RAST.CDS.3524 or ERR1022296.contigs.RAST.CDS.3523 or ERR1022296.contigs.RAST.CDS.1414) and ERR1022296.contigs.RAST.CDS.1415

22. ATPD-glucose 6-phosphotransferase (HEXb), EC 2.7.1.1
   ATP + beta D-glucose => ADP + beta-D-glucose 6-phosphate + proton  (cytosol)
   Genes: ERR1022296.contigs.RAST.CDS.270

23. Phosphofructokinase (PFK_2), EC 2.7.1.11
   ATP + D-Tagatose 6-phosphate => ADP + proton + D-Tagatose 1,6-biphosphate  (cytosol)
   Genes: (ERR1022296.contigs.RAST.CDS.3665 and unknown gene) or (ERR1022296.contigs.RAST.CDS.1573 or ERR1022296.contigs.RAST.CDS.311 or ERR1022296.contigs.RAST.CDS.1300 or ERR1022296.contigs.RAST.CDS.3516 or ERR1022296.contigs.RAST.CDS.1739)

24. D-Glyceraldehyde:NAD+ Oxidoreductase Ec:1.2.1.3 (r0392)
   D-Glyceraldehyde + Water + Nicotinamide adenine dinucleotide <=> D-glycerate + 2 proton + Nicotinamide adenine dinucleotide - reduced  (cytosol)
   Genes: ERR1022296.contigs.RAST.CDS.3395

Genes: ERR1022296.contigs.RAST.CDS.230, ERR1022296.contigs.RAST.CDS.1447, ERR1022296.contigs.RAST.CDS.1914, ERR1022296.contigs.RAST.CDS.1376, ERR1022296.contigs.RAST.CDS.3394, ERR1022296.contigs.RAST.CDS.3395, ERR1022296.contigs.RAST.CDS.2809, ERR1022296.contigs.RAST.CDS.1410, ERR1022296.contigs.RAST.CDS.3474, ERR1022296.contigs.RAST.CDS.1787, ERR1022296.contigs.RAST.CDS.989, ERR1022296.contigs.RAST.CDS.3665, ERR1022296.contigs.RAST.CDS.3412, ERR1022296.contigs.RAST.CDS.547, ERR1022296.contigs.RAST.CDS.2301, ERR1022296.contigs.RAST.CDS.3524, ERR1022296.contigs.RAST.CDS.3523, ERR1022296.contigs.RAST.CDS.1414, ERR1022296.contigs.RAST.CDS.1415, ERR1022296.contigs.RAST.CDS.270, ERR1022296.contigs.RAST.CDS.2847, ERR1022296.contigs.RAST.CDS.1300, ERR1022296.contigs.RAST.CDS.1573, ERR1022296.contigs.RAST.CDS.311, ERR1022296.contigs.RAST.CDS.1739, ERR1022296.contigs.RAST.CDS.3516, ERR1022296.contigs.RAST.CDS.2300, ERR1022296.contigs.RAST.CDS.2292, ERR1022296.contigs.RAST.CDS.1299, ERR1022296.contigs.RAST.CDS.1358, ERR1022296.contigs.RAST.CDS.2299